Organism: Astyanax mexicanus. Proteins placed by automatic annotation (unreviewed entries).

Sub-pathway: protein N(6)-(lipoyl)lysine from lipoate
Step 2 of 2: lipoyl amidotransferase (EC 2.3.1.200). Genes: ENSAMXG00000025104.2 (W5LSB2)
  N(6)-[(R)-lipoyl]-L-lysyl-[glycine-cleavage complex H protein] + L-lysyl-[lipoyl-carrier protein] = L-lysyl-[glycine-cleavage complex H protein] + N(6)-[(R)-lipoyl]-L-lysyl-[lipoyl-carrier protein] [RHEA:16413]
  (R)-lipoyl-5'-AMP + L-lysyl-[lipoyl-carrier protein] = N(6)-[(R)-lipoyl]-L-lysyl-[lipoyl-carrier protein] + AMP + 2 H(+) [RHEA:20473]

Pathway: protein lipoylation via exogenous pathway (protein modification) in Astyanax mexicanus.
